L-valine biosynthesis in Halorubrum trapanicum

Class: Amino-acid biosynthesis. Proteins placed by automatic annotation (unreviewed entries).

Sub-pathway: L-valine from pyruvate
Step 1 of 4: acetolactate synthase (EC 2.2.1.6). Genes: J2744_002840 (A0A8J7UPP9)
  2 pyruvate + H(+) = (2S)-2-acetolactate + CO2 [RHEA:25249]
Step 2 of 4: ketol-acid reductoisomerase (NADP(+)) (EC 1.1.1.86); ketol-acid reductoisomerase [NAD(P)(+)] (EC 1.1.1.383); ketol-acid reductoisomerase (NAD(+)) (EC 1.1.1.382). Genes: ilvC (J2744_002838, A0A8J7RA45)
  (2R)-2,3-dihydroxy-3-methylbutanoate + NADP(+) = (2S)-2-acetolactate + NADPH + H(+) [RHEA:22068]
  (2R,3R)-2,3-dihydroxy-3-methylpentanoate + NADP(+) = (S)-2-ethyl-2-hydroxy-3-oxobutanoate + NADPH + H(+) [RHEA:13493]
  (2R)-2,3-dihydroxy-3-methylbutanoate + NAD(+) = (2S)-2-acetolactate + NADH + H(+) [RHEA:30627]
Step 3 of 4: dihydroxy-acid dehydratase (EC 4.2.1.9). Genes: ilvD (J2744_000245, A0A8J7UNQ7)
  (2R)-2,3-dihydroxy-3-methylbutanoate = 3-methyl-2-oxobutanoate + H2O [RHEA:24809]
  (2R,3R)-2,3-dihydroxy-3-methylpentanoate = (S)-3-methyl-2-oxopentanoate + H2O [RHEA:27694]
Step 4 of 4: branched-chain-amino-acid transaminase (EC 2.6.1.42). Genes: ilvE (J2744_001349, A0A8J7UPP5)
  L-valine + 2-oxoglutarate = 3-methyl-2-oxobutanoate + L-glutamate [RHEA:24813]
  L-isoleucine + 2-oxoglutarate = (S)-3-methyl-2-oxopentanoate + L-glutamate [RHEA:24801]
  L-leucine + 2-oxoglutarate = 4-methyl-2-oxopentanoate + L-glutamate [RHEA:18321]

Not placed at a step:
Other members. Genes: J2744_002839 (A0A8J7UPS4)
